Protein translocation > chloroplast > outer envelope TOC translocation system > translocation channel (Toc75-III)
Cenchrus purpureus, MapMan bin assignment (PLAZA 5.0)

Identifier: 23.1.2.1
Parent bin: Protein translocation > chloroplast > outer envelope TOC translocation system

Genes assigned to this bin (7):
- GWHGAORA006511
- GWHGAORA006521
- GWHGAORA011588
- GWHGAORA027077
- GWHGAORA042455
- GWHGAORA049289
- GWHGAORA055427
